# Cell cycle organisation > organellar DNA replication > DNA recombination > recombination mediator (RAD52)

Organism: Digitaria exilis
Source: MapMan bin assignment (PLAZA 5.0)

Genes assigned to this bin (4):
Dexi2A01G0023010, Dexi2B01G0021670, Dexi5A01G0034130, Dexi5B01G0034250

Identifier: 13.5.7.2
Parent bin: Cell cycle organisation > organellar DNA replication > DNA recombination
